# Nicotinate and nicotinamide metabolism - Gordonia iterans
KEGG pathway git00760
Organism: Gordonia iterans (Prokaryotes > Bacteria > Actinomycetota > Gordonia)
Derived from the reference map by orthology, which does not show that the pathway is active here.
Class: Metabolism > Metabolism of cofactors and vitamins

NAD biosynthesis, aspartate => quinolinate => NAD (module M00115, complete in this genome)
1) L-Aspartate => Iminoaspartate. L-Aspartate + Oxygen <=> Iminoaspartate + Hydrogen peroxide (R00481, EC 1.4.3.16). Catalysed by L-aspartate oxidase: nadB (C6V83_00910).
2) Iminoaspartate => Quinolinate. Quinolinate + 2 H2O + Orthophosphate <=> Iminoaspartate + Glycerone phosphate (R04292, EC 2.5.1.72). Catalysed by quinolinate synthase: C6V83_12500.
3) Quinolinate => Nicotinate D-ribonucleotide. Nicotinate D-ribonucleotide + Diphosphate + CO2 <=> Quinolinate + 5-Phospho-alpha-D-ribose 1-diphosphate (R03348, EC 2.4.2.19). Catalysed by nicotinate-nucleotide pyrophosphorylase (carboxylating): C6V83_12495.
4) Nicotinate D-ribonucleotide <=> Deamino-NAD+. ATP + Nicotinate D-ribonucleotide <=> Diphosphate + Deamino-NAD+ (R03005, EC 2.7.7.18). Catalysed by nicotinate-nucleotide adenylyltransferase: C6V83_14020.
5) Deamino-NAD+ => NAD+. ATP + Deamino-NAD+ + L-Glutamine + H2O <=> AMP + Diphosphate + NAD+ + L-Glutamate (R00257, EC 6.3.5.1). Catalysed by NAD+ synthase (glutamine-hydrolysing): C6V83_04605.

Further reactions
- Succinate semialdehyde => Succinate. Succinate semialdehyde + NAD+ + H2O <=> Succinate + NADH + H+ (R00713, EC 1.2.1.16). Catalysed by succinate-semialdehyde dehydrogenase / glutarate-semialdehyde dehydrogenase: C6V83_01835, C6V83_14820, C6V83_15100.
- Succinate semialdehyde => Succinate. Succinate semialdehyde + NADP+ + H2O <=> Succinate + NADPH + H+ (R00714, EC 1.2.1.16, 1.2.1.79). Catalysed by succinate-semialdehyde dehydrogenase / glutarate-semialdehyde dehydrogenase: C6V83_01835, C6V83_14820, C6V83_15100.
- Nicotinate D-ribonucleotide <=> Nicotinate. Nicotinate D-ribonucleotide + Diphosphate + ADP + Orthophosphate <=> Nicotinate + 5-Phospho-alpha-D-ribose 1-diphosphate + ATP + H2O + H+ (R01724, EC 6.3.4.21). Catalysed by nicotinate phosphoribosyltransferase: C6V83_07900.
- Nicotinate D-ribonucleotide => Nicotinate D-ribonucleoside. Nicotinate D-ribonucleotide + H2O <=> Nicotinate D-ribonucleoside + Orthophosphate (R03346, EC 3.1.3.5). Catalysed by 5'-nucleotidase: C6V83_17865.
- Nicotinate D-ribonucleoside <=> Nicotinate. Nicotinate D-ribonucleoside + Orthophosphate <=> Nicotinate + alpha-D-Ribose 1-phosphate + H+ (R02295, EC 2.4.2.1). Catalysed by purine-nucleoside phosphorylase: C6V83_06970.
- Deamino-NAD+ => Nicotinate D-ribonucleotide. Deamino-NAD+ + H2O <=> AMP + Nicotinate D-ribonucleotide (R03004, EC 3.6.1.22, 3.6.1.9). Catalysed by NAD+ diphosphatase: C6V83_15415; nucleoside triphosphate diphosphatase: C6V83_05720.
- Nicotinamide => Nicotinate. Nicotinamide + H2O <=> Nicotinate + Ammonia (R01268, EC 3.5.1.19). Catalysed by nicotinamidase/pyrazinamidase: C6V83_07895.
- NAD+ => Nicotinamide D-ribonucleotide. NAD+ + H2O <=> AMP + Nicotinamide D-ribonucleotide (R00103, EC 3.6.1.22, 3.6.1.9). Catalysed by NAD+ diphosphatase: C6V83_15415; nucleoside triphosphate diphosphatase: C6V83_05720.
- Nicotinamide D-ribonucleotide <=> NAD+. ATP + Nicotinamide D-ribonucleotide <=> Diphosphate + NAD+ (R00137, EC 2.7.7.18). Catalysed by nicotinate-nucleotide adenylyltransferase: C6V83_14020.
- NAD+ => NADP+. ATP + NAD+ <=> ADP + NADP+ (R00104, EC 2.7.1.23). Catalysed by NAD+ kinase: C6V83_12045.
- NAD+ => Nicotinamide. NAD+ + Histone N6-acetyl-L-lysine + H2O <=> Nicotinamide + Histone-L-lysine + O-Acetyl-ADP-ribose + H+ (R10633, EC 2.3.1.286). Catalysed by NAD-dependent protein deacetylase/lipoamidase: C6V83_08070.
- NAD+ => Nicotinamide. NAD+ + Protein N6-acetyl-L-lysine + H2O <=> Nicotinamide + Protein lysine + O-Acetyl-ADP-ribose + H+ (R10634, EC 2.3.1.286). Catalysed by NAD-dependent protein deacetylase/lipoamidase: C6V83_08070.
- NAD+ <=> NADP+. NADPH + NAD+ + H+ <=> NADP+ + NADH + H+ (R13176, EC 7.1.1.1). Catalysed by proton-translocating NAD(P)+ transhydrogenase subunit alpha: C6V83_00895; proton-translocating NAD(P)+ transhydrogenase subunit beta: C6V83_00890.
- Nicotinamide D-ribonucleotide => Nicotinamide-beta-riboside. Nicotinamide D-ribonucleotide + H2O <=> Nicotinamide-beta-riboside + Orthophosphate (R02323, EC 3.1.3.5). Catalysed by 5'-nucleotidase: C6V83_17865.
- Nicotinamide-beta-riboside <=> Nicotinamide. Nicotinamide-beta-riboside + Orthophosphate <=> Nicotinamide + alpha-D-Ribose 1-phosphate (R02294, EC 2.4.2.1). Catalysed by purine-nucleoside phosphorylase: C6V83_06970.

Modules complete in this genome
- NAD biosynthesis, aspartate => quinolinate => NAD (M00115)
